A KEGG organism pathway
Organism: Rousettus aegyptiacus (Egyptian rousette) (Eukaryotes > Animals > Mammals > Chiroptera)
Derived from the reference map by orthology, which does not show that the pathway is active here.

Reactions:
- 1-Methylxanthine => 1-Methyluric acid. 1-Methylxanthine + H2O + Oxygen <=> 1-Methyluric acid + Hydrogen peroxide (R07942, EC 1.17.3.2). Catalysed by xanthine dehydrogenase/oxidase: XDH (107505738).
- 1,3,7-Trimethyluric acid => 3,6,8-Trimethylallantoin. 1,3,7-Trimethyluric acid + Oxygen + 2 H2O <=> 3,6,8-Trimethylallantoin + CO2 + Hydrogen peroxide (R07981, EC 1.7.3.3). Catalysed by urate oxidase: 107511587.
- 1,7-Dimethylxanthine <=> 5-Acetylamino-6-formylamino-3-methyluracil (R07940, EC 2.3.1.5). Catalysed by arylamine N-acetyltransferase: 107503880.
- 1,7-Dimethylxanthine => 1,7-Dimethyluric acid. 1,7-Dimethylxanthine + Oxygen + H2O <=> 1,7-Dimethyluric acid + Hydrogen peroxide (R07977, EC 1.17.3.2). Catalysed by xanthine dehydrogenase/oxidase: XDH.
- Theobromine => 3,7-Dimethyluric acid. Theobromine + H2O + Oxygen <=> 3,7-Dimethyluric acid + Hydrogen peroxide (R07978, EC 1.17.3.2). Catalysed by xanthine dehydrogenase/oxidase: XDH.
- 7-Methylxanthine => 7-Methyluric acid. 7-Methylxanthine + Oxygen + H2O <=> 7-Methyluric acid + Hydrogen peroxide (R07979, EC 1.17.3.2). Catalysed by xanthine dehydrogenase/oxidase: XDH.

The pathway described above: Caffeine metabolism - Rousettus aegyptiacus (Egyptian rousette)
KEGG pathway ray00232
Class: Metabolism > Biosynthesis of other secondary metabolites
